# Regulation of actin cytoskeleton - Pteropus alecto (black flying fox)
KEGG pathway pale04810
Organism: Pteropus alecto (black flying fox) (Eukaryotes > Animals > Mammals > Chiroptera)
Projected from a reference pathway through KEGG orthologs, so not all of it need apply to this organism.
Class: Cellular Processes > Cell motility

Interactions and regulation (reference wiring, genes placed by orthology):
* 1-Acyl-sn-glycerol 3-phosphate activates LPAR1 group (LPAR1, LPAR2, LPAR4, LPAR5).
* LPAR1 group activates GNA12/GNA13.
* GNA12/GNA13 activates ARHGEF1/ARHGEF12.
* ARHGEF1/ARHGEF12 activates RHOA.
* RHOA activates ROCK1/ROCK2 and DIAPH1/DIAPH2.
* RHOA inhibits RAC1/RAC2/RAC3.
* RAC1/RAC2/RAC3 activates IQGAP1/IQGAP3/IQGAP2, BAIAP2 and PAK1 group (PAK1, PAK2, PAK3, PAK4, PAK5, PAK6).
* RAC1/RAC2/RAC3 inhibits the complex of ABI2 + NCKAP1L/NCKAP1 + CYFIP2/CYFIP1.
* PAK1 group phosphorylates ARHGEF6/ARHGEF7 and LIMK1/LIMK2.
* PAK1 group inhibits MYLK4 group (MYLK4, MYLK, MYLK2, MYLK3) by phosphorylation.
* ARHGEF6/ARHGEF7 activates GIT1 and RAC1/RAC2/RAC3.
* ARHGEF6/ARHGEF7 inhibits ARHGEF1/ARHGEF12.
* GIT1 inhibits PXN.
* MYLK4 group phosphorylates MYL2 group (MYL2, MYL5, MYL7, MYL9, MYL10, MYL11, 102885115 [MYL12], 102884859 [MYL12]).
* LIMK1/LIMK2 inhibits CFL1/CFL2 by phosphorylation.
* The complex of ABI2 + NCKAP1L/NCKAP1 + CYFIP2/CYFIP1 inhibits the complex of WASF1 + BRK1.
* The complex of WASF1 + BRK1 activates ACTR2 group (ACTR2, ACTR3, ACTR3B, ARPC1A, ARPC1B, ARPC2, ARPC3, ARPC4, ARPC5L, ARPC5).
* BAIAP2 activates WASF2.
* WASF2 activates ACTR2 group.
* ROCK1/ROCK2 activates MYL2 group.
* ROCK1/ROCK2 phosphorylates SLC9A1, PIP5K1A group (PIP5K1A, PIP5K1B, PIP5K1C, PIP4K2B, PIP4K2A, PIKFYVE) and LIMK1/LIMK2.
* ROCK1/ROCK2 inhibits PPP1CA group (PPP1CA, PPP1CB, PPP1CC, PPP1R12A, PPP1R12B, PPP1R12C) by phosphorylation.
* PIP5K1A group is linked to VCL and ACTN4/ACTN1 via 1-Phosphatidyl-D-myo-inositol 4,5-bisphosphate/1-Phosphatidyl-1D-myo-inositol 3,4-bisphosphate.
* SLC9A1 activates EZR/RDX/MSN.
* PPP1CA group inhibits MYL2 group by dephosphorylation.
* DIAPH1/DIAPH2 activates PFN3 group (PFN3, PFN4, PFN2, PFN1, 102896555 [PFN]).
* CXCL12 activates CXCR4.
* CXCR4 activates GNA12/GNA13.
* F2 activates F2R.
* F2R activates GNA12/GNA13.
* 102881117 [INS] activates INSRR group (INSRR, EGFR, FGFR1, FGFR2, FGFR3, FGFR4, PDGFRA, PDGFRB).
* INSRR group activates SOS1/SOS2.
* SOS1/SOS2 activates HRAS group (HRAS, KRAS, NRAS, RRAS, RRAS2, MRAS).
* HRAS group activates ARAF group (ARAF, BRAF, RAF1, MOS), PIK3CA group (PIK3CA, PIK3CB, PIK3CD, PIK3R1, PIK3R2, 102891637 [PIK3R1_2_3]) and ARHGEF6.
* ARAF group phosphorylates MAP2K1/MAP2K2.
* MAP2K1/MAP2K2 phosphorylates MAPK1/MAPK3.
* MAPK1/MAPK3 inhibits ROCK1/ROCK2 by phosphorylation.
* ARHGEF6 activates RAC1/RAC2/RAC3.
* EGF group (EGF, FGF1, FGF2, FGF10, FGF7, FGF6, FGF5, FGF16, FGF8, FGF18, FGF20, FGF4, FGF17, FGF9, FGF22, FGF19, FGF21, FGF23, PDGFA, PDGFB, PDGFD, PDGFC) activates INSRR group.
* FN1 activates ITGA1 group (ITGA1, ITGA2, ITGA2B, ITGA3, ITGA4, ITGA5, ITGA6, ITGA7, ITGA8, ITGA9, ITGA10, ITGA11, ITGAV, ITGAL, ITGAM, ITGAE, ITGB1, ITGB2, ITGB3, ITGB4, ITGB5, ITGB6, ITGB7, ITGB8, 102884089 [ITGAD]).
* ITGA1 group activates SRC and the complex of CRKL/CRK + BCAR1 + PTK2.
* SRC phosphorylates ARHGAP35.
* ARHGAP35 inhibits RHOA.
* The complex of CRKL/CRK + BCAR1 + PTK2 activates DOCK1.
* DOCK1 activates RAC1/RAC2/RAC3.
* Acetylcholine activates CHRM1 group (CHRM1, CHRM2, CHRM3, CHRM4, CHRM5, 102895893 [BDKRB2]).
* CHRM1 group activates GNG12/GNG14.
* GNG12/GNG14 activates FGD1/FGD3 and PAK1 group.
* FGD1/FGD3 activates CDC42.
* CDC42 activates PAK1 group, IQGAP1/IQGAP3/IQGAP2, DIAPH3 and WASL.
* DIAPH3 activates BAIAP2.
* BAIAP2 activates ENAH.
* WASL activates ACTR2 group.
* KNG1 activates CHRM1 group.
* C5 group (C5, C6, C7, C8A, C8B, C8G, C9) activates AKT1/AKT3/AKT2.
* AKT1/AKT3/AKT2 activates RGCC by phosphorylation.
* RGCC activates RHOA.
* VAV1 group (VAV1, VAV3, VAV2, TIAM1) is linked to PIK3CA group via Phosphatidylinositol-3,4,5-trisphosphate.
* VAV1 group activates RAC1/RAC2/RAC3.
* APC/APC2 activates ARHGEF4/SPATA13.
* ARHGEF4/SPATA13 activates RAC1/RAC2/RAC3.
* ACTG1/ACTB binds ACTR2 group.
* ACTG1/ACTB binds CFL1/CFL2, PFN3 group and TMSB4X/102893652 [TMSB4].
* SSH3/SSH2/SSH1 dephosphorylates CFL1/CFL2.
* MYH10 group (MYH10, MYH9, MYH14, MYH11) binds ACTG1/ACTB and MYL2 group.
* VCL is linked to PIP5K1A group via 1-Phosphatidyl-D-myo-inositol 4,5-bisphosphate/1-Phosphatidyl-1D-myo-inositol 3,4-bisphosphate.
* PIP5K1A group inhibits GSN/SCIN.

Genes:
* LPAR1 (102891503): lysophosphatidic acid receptor 1 isoform X1 [K04289]
* LPAR2 (102891807): lysophosphatidic acid receptor 2 [K04291]
* LPAR4 (102881134): lysophosphatidic acid receptor 4 [K04275]
* LPAR5 (102892521): lysophosphatidic acid receptor 5 [K08390]
* CXCL12 (102881363): stromal cell-derived factor 1 isoform X1 [K10031]
* CXCR4 (102888277): C-X-C chemokine receptor type 4 [K04189]
* F2 (102877724): prothrombin isoform X2 [K01313; EC 3.4.21.5]
* F2R (102886001): proteinase-activated receptor 1 [K03914]
* 102881117: insulin [K04526]
* EGF (102891552): pro-epidermal growth factor isoform X1 [K04357]
* FGF1 (102894192): fibroblast growth factor 1 isoform X1 [K18496]
* FGF2 (107196088): fibroblast growth factor 2 [K18497]
* FGF10 (102895922): fibroblast growth factor 10 [K04358]
* FGF7 (102887777): fibroblast growth factor 7 [K04358]
* FGF6 (102892141): fibroblast growth factor 6 [K04358]
* FGF5 (102895642): fibroblast growth factor 5 [K04358]
* FGF16 (102890153): fibroblast growth factor 16 [K04358]
* FGF8 (102893226): fibroblast growth factor 8 isoform X4 [K04358]
* FGF18 (102894115): fibroblast growth factor 18 [K04358]
* FGF20 (102888098): fibroblast growth factor 20 [K04358]
* FGF4 (102893244): fibroblast growth factor 4 [K04358]
* FGF17 (102894279): fibroblast growth factor 17 isoform X1 [K04358]
* FGF9 (102887882): fibroblast growth factor 9 [K04358]
* FGF22 (102896895): fibroblast growth factor 22 [K04358]
* FGF19 (102885081): fibroblast growth factor 19 [K22603]
* FGF21 (102886540): fibroblast growth factor 21 [K22429]
* FGF23 (102883346): fibroblast growth factor 23 [K22428]
* PDGFA (102893670): platelet-derived growth factor subunit A [K04359]
* PDGFB (102897699): platelet-derived growth factor subunit B isoform X1 [K17386]
* PDGFD (102894123): platelet-derived growth factor D isoform X1 [K05450]
* PDGFC (102890668): platelet-derived growth factor C isoform X1 [K05450]
* INSRR (102893617): insulin receptor-related protein [K05086; EC 2.7.10.1]
* EGFR (102893495): epidermal growth factor receptor [K04361; EC 2.7.10.1]
* FGFR1 (102898943): fibroblast growth factor receptor 1 isoform X9 [K04362; EC 2.7.10.1]
* FGFR2 (102882899): fibroblast growth factor receptor 2 isoform X8 [K05093; EC 2.7.10.1]
* FGFR3 (102878342): fibroblast growth factor receptor 3 [K05094; EC 2.7.10.1]
* FGFR4 (102879288): fibroblast growth factor receptor 4 isoform X3 [K05095; EC 2.7.10.1]
* PDGFRA (102895362): platelet-derived growth factor receptor alpha isoform X1 [K04363; EC 2.7.10.1]
* PDGFRB (102887643): platelet-derived growth factor receptor beta isoform X1 [K05089; EC 2.7.10.1]
* FN1 (102891509): fibronectin isoform X1 [K05717]
* ITGA1 (102884999): integrin alpha-1 [K06480]
* ITGA2 (102897185): integrin alpha-2 isoform X1 [K06481]
* ITGA2B (102883900): integrin alpha-IIb [K06476]
* ITGA3 (102884713): integrin alpha-3 isoform X1 [K06482]
* ITGA4 (102896887): integrin alpha-4 [K06483]
* ITGA5 (102889111): integrin alpha-5 [K06484]
* ITGA6 (102883425): integrin alpha-6 isoform X1 [K06485]
* ITGA7 (102890305): integrin alpha-7 isoform X3 [K06583]
* ITGA8 (102878211): LOW QUALITY PROTEIN: integrin alpha-8 [K06584]
* ITGA9 (102878201): integrin alpha-9 [K06585]
* ITGA10 (102896303): LOW QUALITY PROTEIN: integrin alpha-10 [K06586]
* ITGA11 (102890264): integrin alpha-11 [K06587]
* ITGAV (102895440): integrin alpha-V [K06487]
* ITGAL (102879417): integrin alpha-L isoform X1 [K05718]
* ITGAM (102889241): integrin alpha-M [K06461]
* 102884089: LOW QUALITY PROTEIN: integrin alpha-D [K06594]
* ITGAE (102880291): integrin alpha-E [K06524]
* ITGB1 (102886785): integrin beta-1 [K05719]
* ITGB2 (102896231): integrin beta-2 [K06464]
* ITGB3 (102881894): integrin beta-3 [K06493]
* ITGB4 (102898254): integrin beta-4 [K06525]
* ITGB5 (102892062): integrin beta-5 [K06588]
* ITGB6 (102885280): integrin beta-6 isoform X2 [K06589]
* ITGB7 (102896485): integrin beta-7 [K06590]
* ITGB8 (102893900): integrin beta-8 isoform X1 [K06591]
* KNG1 (102885643): kininogen-1 isoform X1 [K03898]
* 102895893: bradykinin receptor B2 [K03916]
* CHRM1 (102885993): muscarinic acetylcholine receptor M1 [K04129]
* CHRM2 (102883382): muscarinic acetylcholine receptor M2 [K04130]
* CHRM3 (102890762): muscarinic acetylcholine receptor M3 [K04131]
* CHRM4 (102896255): muscarinic acetylcholine receptor M4 [K04132]
* CHRM5 (102882247): muscarinic acetylcholine receptor M5 [K04133]
* C5 (102894162): complement C5 [K03994]
* C6 (102887523): LOW QUALITY PROTEIN: complement component C6 [K03995]
* C7 (102887274): complement component C7 [K03996]
* C8A (102894085): complement component C8 alpha chain [K03997]
* C8B (102894338): complement component C8 beta chain [K03998]
* C8G (102892200): complement component C8 gamma chain isoform X3 [K03999]
* C9 (102890182): complement component C9 [K04000]
* GNA12 (102891706): guanine nucleotide-binding protein subunit alpha-12 [K04346]
* GNA13 (102891607): guanine nucleotide-binding protein subunit alpha-13 [K04639]
* GNG12 (102886682): guanine nucleotide-binding protein G(I)/G(S)/G(O) subunit gamma-12 [K04347]
* GNG14 (102877921): putative guanine nucleotide-binding protein G(I)/G(S)/G(O) subunit gamma-14 [K04347]
* FGD1 (102894529): FYVE, RhoGEF and PH domain-containing protein 1 [K05720]
* FGD3 (102880805): FYVE, RhoGEF and PH domain-containing protein 3 isoform X1 [K05722]
* PTK2 (102898998): focal adhesion kinase 1 [K05725; EC 2.7.10.2]
* BCAR1 (102897097): breast cancer anti-estrogen resistance protein 1 isoform X2 [K05726]
* CRKL (102898080): crk-like protein [K04438]
* CRK (102885553): adapter molecule crk isoform X1 [K04438]
* DOCK1 (102889149): LOW QUALITY PROTEIN: dedicator of cytokinesis protein 1 [K13708]
* SRC (102891249): proto-oncogene tyrosine-protein kinase Src [K05704; EC 2.7.10.2]
* SOS1 (102882462): son of sevenless homolog 1 isoform X1 [K03099]
* SOS2 (102889597): son of sevenless homolog 2 [K03099]
* HRAS (102896270): GTPase HRas isoform X3 [K02833]
* KRAS (102895590): GTPase KRas isoform X1 [K07827]
* NRAS (102885950): GTPase NRas isoform X2 [K07828]
* RRAS (102881941): ras-related protein R-Ras [K07829]
* RRAS2 (102881508): ras-related protein R-Ras2 [K07830]
* MRAS (102879891): ras-related protein M-Ras [K07831]
* ARHGEF6 (102885217): rho guanine nucleotide exchange factor 6 [K05729]
* PIK3CA (102889227): phosphatidylinositol 4,5-bisphosphate 3-kinase catalytic subunit alpha isoform [K00922; EC 2.7.1.153]
* PIK3CB (102880320): phosphatidylinositol 4,5-bisphosphate 3-kinase catalytic subunit beta isoform [K00922; EC 2.7.1.153]
* PIK3CD (102889576): LOW QUALITY PROTEIN: phosphatidylinositol 4,5-bisphosphate 3-kinase catalytic subunit delta isoform [K00922; EC 2.7.1.153]
* PIK3R1 (102879163): phosphatidylinositol 3-kinase regulatory subunit alpha isoform X1 [K02649]
* 102891637: phosphoinositide-3-kinase regulatory subunit alpha/beta/delta [K02649]
* PIK3R2 (102879453): phosphatidylinositol 3-kinase regulatory subunit beta [K02649]
* VAV1 (102883521): proto-oncogene vav [K05730]
* VAV3 (102886772): guanine nucleotide exchange factor VAV3 [K05730]
* VAV2 (102884766): guanine nucleotide exchange factor VAV2 [K05730]
* TIAM1 (102883973): LOW QUALITY PROTEIN: T-lymphoma invasion and metastasis-inducing protein 1 [K05731]
* ARAF (102877877): serine/threonine-protein kinase A-Raf isoform X2 [K08845; EC 2.7.11.1]
* BRAF (102878393): serine/threonine-protein kinase B-raf isoform X2 [K04365; EC 2.7.11.1]
* RAF1 (102893439): RAF proto-oncogene serine/threonine-protein kinase isoform X1 [K04366; EC 2.7.11.1]
* MOS (102883781): proto-oncogene serine/threonine-protein kinase mos [K04367; EC 2.7.11.1]
* MAP2K1 (102897122): dual specificity mitogen-activated protein kinase kinase 1 isoform X1 [K04368; EC 2.7.12.2]
* MAP2K2 (102879034): dual specificity mitogen-activated protein kinase kinase 2 [K04369; EC 2.7.12.2]
* MAPK1 (102895390): mitogen-activated protein kinase 1 [K04371; EC 2.7.11.24]
* MAPK3 (102885749): mitogen-activated protein kinase 3 [K04371; EC 2.7.11.24]
* AKT1 (102885144): RAC-alpha serine/threonine-protein kinase isoform X1 [K04456; EC 2.7.11.1]
* AKT3 (102879337): RAC-gamma serine/threonine-protein kinase isoform X1 [K04456; EC 2.7.11.1]
* AKT2 (102898305): LOW QUALITY PROTEIN: RAC-beta serine/threonine-protein kinase [K04456; EC 2.7.11.1]
* RGCC (102882318): regulator of cell cycle RGCC [K26108]
* ARHGEF1 (102894194): rho guanine nucleotide exchange factor 1 isoform X1 [K12330]
* ARHGEF12 (102879072): rho guanine nucleotide exchange factor 12 [K07532]
* ARHGAP35 (102898992): rho GTPase-activating protein 35 [K05732]
* RHOA (102891515): transforming protein RhoA [K04513]
* RAC1 (102897644): ras-related C3 botulinum toxin substrate 1 isoform X1 [K04392]
* RAC2 (102885507): ras-related C3 botulinum toxin substrate 2 [K07860]
* RAC3 (102887421): ras-related C3 botulinum toxin substrate 3 [K07861]
* CDC42 (102889114): cell division control protein 42 homolog [K04393]
* PAK1 (102880323): LOW QUALITY PROTEIN: serine/threonine-protein kinase PAK 1 [K04409; EC 2.7.11.1]
* PAK2 (102886796): serine/threonine-protein kinase PAK 2 [K04410; EC 2.7.11.1]
* PAK3 (102886090): serine/threonine-protein kinase PAK 3 [K05733; EC 2.7.11.1]
* PAK4 (102880509): serine/threonine-protein kinase PAK 4 isoform X1 [K05734; EC 2.7.11.1]
* PAK5 (102884535): serine/threonine-protein kinase PAK 5 isoform X2 [K05736; EC 2.7.11.1]
* PAK6 (102896564): serine/threonine-protein kinase PAK 6 [K05735; EC 2.7.11.1]
* ARHGEF7 (102885573): rho guanine nucleotide exchange factor 7 isoform X1 [K13710]
* GIT1 (102881511): ARF GTPase-activating protein GIT1 isoform X1 [K05737]
* ROCK1 (102879861): rho-associated protein kinase 1 isoform X1 [K04514; EC 2.7.11.39]
* ROCK2 (102897424): rho-associated protein kinase 2 [K17388; EC 2.7.11.39]
* MYLK4 (102894361): myosin light chain kinase family member 4 [K00907; EC 2.7.11.18]
* MYLK (102890778): myosin light chain kinase, smooth muscle isoform X1 [K00907; EC 2.7.11.18]
* MYLK2 (102891799): myosin light chain kinase 2, skeletal/cardiac muscle [K00907; EC 2.7.11.18]
* MYLK3 (102878549): myosin light chain kinase 3 isoform X1 [K00907; EC 2.7.11.18]
* PPP1CA (102892254): serine/threonine-protein phosphatase PP1-alpha catalytic subunit [K06269; EC 3.1.3.16]
* PPP1CB (102881448): serine/threonine-protein phosphatase PP1-beta catalytic subunit [K06269; EC 3.1.3.16]
* PPP1CC (102887827): serine/threonine-protein phosphatase PP1-gamma catalytic subunit [K06269; EC 3.1.3.16]
* PPP1R12A (102898474): protein phosphatase 1 regulatory subunit 12A isoform X3 [K06270]
* PPP1R12B (102879733): protein phosphatase 1 regulatory subunit 12B isoform X2 [K12329]
* PPP1R12C (102878573): protein phosphatase 1 regulatory subunit 12C [K17457]
* MYL2 (102888244): myosin regulatory light chain 2, ventricular/cardiac muscle isoform [K10351]
* MYL5 (102880875): myosin light chain 5 [K12753]
* MYL7 (102888738): myosin regulatory light chain 2, atrial isoform [K12754]
* MYL9 (102886777): myosin regulatory light polypeptide 9 [K12755]
* MYL10 (102880440): myosin regulatory light chain 10 [K12756]
* 102885115: myosin regulatory light chain 12B [K12757]
* 102884859: myosin regulatory light polypeptide 9 [K12757]
* MYL11 (102898508): myosin regulatory light chain 2, skeletal muscle isoform [K12758]
* MYH10 (102898791): myosin-10 isoform X1 [K10352]
* MYH9 (102877832): myosin-9 isoform X1 [K10352]
* MYH14 (102879626): LOW QUALITY PROTEIN: myosin-14 [K10352]
* MYH11 (102884069): myosin-11 [K10352]
* DIAPH1 (102886612): protein diaphanous homolog 1 isoform X1 [K05740]
* DIAPH2 (102879994): protein diaphanous homolog 2 isoform X2 [K05741]
* SLC9A1 (102888463): sodium/hydrogen exchanger 1 [K05742]
* PIP5K1A (102889348): phosphatidylinositol 4-phosphate 5-kinase type-1 alpha isoform X1 [K00889; EC 2.7.1.68]
* PIP5K1B (102887359): phosphatidylinositol 4-phosphate 5-kinase type-1 beta isoform X1 [K00889; EC 2.7.1.68]
* PIP5K1C (102890845): phosphatidylinositol 4-phosphate 5-kinase type-1 gamma isoform X1 [K00889; EC 2.7.1.68]
* PIP4K2B (102883619): phosphatidylinositol 5-phosphate 4-kinase type-2 beta [K00920; EC 2.7.1.149]
* PIP4K2A (102884135): phosphatidylinositol 5-phosphate 4-kinase type-2 alpha isoform X1 [K00920; EC 2.7.1.149]
* PIKFYVE (102891645): 1-phosphatidylinositol 3-phosphate 5-kinase isoform X1 [K00921; EC 2.7.1.150]
* LIMK1 (102890594): LIM domain kinase 1 isoform X1 [K05743; EC 2.7.11.1]
* LIMK2 (102896062): LIM domain kinase 2 isoform X3 [K05744; EC 2.7.11.1]
* DIAPH3 (102893093): protein diaphanous homolog 3 [K05745]
* BAIAP2 (102892095): brain-specific angiogenesis inhibitor 1-associated protein 2 [K05627]
* ENAH (102884415): protein enabled homolog isoform X6 [K05746]
* WASL (102878816): neural Wiskott-Aldrich syndrome protein [K23612]
* WASF2 (102886126): wiskott-Aldrich syndrome protein family member 2 [K05748]
* CYFIP2 (102881253): cytoplasmic FMR1-interacting protein 2 [K05749]
* CYFIP1 (102884981): cytoplasmic FMR1-interacting protein 1 [K05749]
* NCKAP1L (102885385): nck-associated protein 1-like isoform X1 [K05750]
* NCKAP1 (102878434): nck-associated protein 1 [K05750]
* ABI2 (102883763): abl interactor 2 isoform X4 [K05751]
* BRK1 (102888350): protein BRICK1 [K05752]
* WASF1 (102893633): wiskott-Aldrich syndrome protein family member 1 isoform X2 [K05753]
* ACTR2 (102896516): actin-related protein 2 [K17260]
* ACTR3 (102883423): actin-related protein 3 [K18584]
* ACTR3B (102897124): actin-related protein 3B isoform X1 [K18584]
* ARPC1A (102896697): actin-related protein 2/3 complex subunit 1A [K05757]
* ARPC1B (102897107): actin-related protein 2/3 complex subunit 1B [K05757]
* ARPC2 (102888140): LOW QUALITY PROTEIN: actin-related protein 2/3 complex subunit 2 [K05758]
* ARPC3 (102885988): actin-related protein 2/3 complex subunit 3 isoform X1 [K05756]
* ARPC4 (102885023): actin-related protein 2/3 complex subunit 4 [K05755]
* ARPC5L (102893761): actin-related protein 2/3 complex subunit 5-like protein [K05754]
* ARPC5 (102890301): actin-related protein 2/3 complex subunit 5 [K05754]
* ACTG1 (102884158): actin, cytoplasmic 2 [K05692]
* ACTB (102884469): actin, cytoplasmic 1 [K05692]
* PFN3 (102881675): profilin-3 [K05759]
* PFN4 (102885079): profilin-4 [K05759]
* PFN2 (102894047): profilin-2 isoform X2 [K05759]
* PFN1 (102891169): profilin-1 [K05759]
* 102896555: profilin-1-like [K05759]
* PXN (102891920): paxillin isoform X2 [K05760]
* EZR (102897360): ezrin [K08007]
* RDX (102898450): radixin isoform X1 [K05762]
* MSN (102879953): moesin [K05763]
* TMSB4X (102888843): thymosin beta-4 [K05764]
* 102893652: thymosin beta-4 [K05764]
* CFL1 (102886318): cofilin-1 [K05765]
* CFL2 (102893502): cofilin-2 [K05765]
* SSH3 (102893243): protein phosphatase Slingshot homolog 3 isoform X2 [K05766; EC 3.1.3.16, 3.1.3.48]
* SSH2 (102879806): protein phosphatase Slingshot homolog 2 isoform X1 [K05766; EC 3.1.3.16, 3.1.3.48]
* SSH1 (102893197): protein phosphatase Slingshot homolog 1 [K05766; EC 3.1.3.16, 3.1.3.48]
* VCL (102879421): vinculin isoform X1 [K05700]
* IQGAP1 (102888464): ras GTPase-activating-like protein IQGAP1 [K16848]
* IQGAP3 (102882352): ras GTPase-activating-like protein IQGAP3 [K05767]
* IQGAP2 (102892349): LOW QUALITY PROTEIN: ras GTPase-activating-like protein IQGAP2 [K05767]
* GSN (102892531): gelsolin [K05768]
* SCIN (102887420): adseverin [K05768]
* ACTN4 (102884236): alpha-actinin-4 isoform X1 [K05699]
* ACTN1 (102887929): alpha-actinin-1 isoform X2 [K05699]
* APC (102880260): adenomatous polyposis coli protein isoform X3 [K02085]
* APC2 (102891886): adenomatous polyposis coli protein 2 [K02085]
* ARHGEF4 (102896883): rho guanine nucleotide exchange factor 4 isoform X3 [K05769]
* SPATA13 (102893669): spermatogenesis-associated protein 13 [K05769]

Compounds on the reference map, across all species:
1-Acyl-sn-glycerol 3-phosphate; Acetylcholine; 1-Phosphatidyl-D-myo-inositol 4,5-bisphosphate; Phosphatidylinositol-3,4,5-trisphosphate; 1-Phosphatidyl-1D-myo-inositol 3,4-bisphosphate

Related pathways:
* MAPK signaling pathway; Focal adhesion; Adherens junction
